MapMan bin: Cell wall organisation > cellulose > cellulose-hemicellulose network assembly
Species: Medicago truncatula
Database: MapMan bin assignment (PLAZA 5.0)
Identifier: 21.1.2
Parent bin: Cell wall organisation > cellulose
Child terms with annotated genes: Cell wall organisation > cellulose > cellulose-hemicellulose network assembly > regulatory protein (CTL) (3); Cell wall organisation > cellulose > cellulose-hemicellulose network assembly > regulatory protein (COB) (13); Cell wall organisation > cellulose > cellulose-hemicellulose network assembly > regulatory protein (KOBITO) (2)

Cell wall organisation > cellulose > cellulose-hemicellulose network assembly > regulatory protein (CTL) (3):
- Medtr1g105535
- Medtr2g034680
- Medtr7g021640

Cell wall organisation > cellulose > cellulose-hemicellulose network assembly > regulatory protein (COB) (13):
Medtr2g034950 Medtr2g083210 Medtr2g104890 Medtr2g462000 Medtr2g462010 Medtr3g117690 Medtr4g121080 Medtr5g005590 Medtr6g015865 Medtr6g015875 Medtr6g015880 Medtr7g015950 Medtr7g015960

Cell wall organisation > cellulose > cellulose-hemicellulose network assembly > regulatory protein (KOBITO) (2):
Medtr3g023150, Medtr7g090740
